Pentose and glucuronate interconversion in Aliiglaciecola lipolytica E3

Class: Carbohydrate metabolism. Proteins placed by automatic annotation (unreviewed entries).

Member: glucuronate isomerase (EC 5.3.1.12). Genes: uxaC (GLIP_1833, K6Y8C9)
  D-glucuronate = D-fructuronate [RHEA:13049]
  aldehydo-D-galacturonate = keto-D-tagaturonate [RHEA:27702]
Member: mannonate dehydratase (EC 4.2.1.8). Genes: uxuA (GLIP_1202, K6YB36)
  D-mannonate = 2-dehydro-3-deoxy-D-gluconate + H2O [RHEA:20097]
